1-deoxy-D-xylulose 5-phosphate biosynthesis in Nocardia alba

Class: Metabolic intermediate biosynthesis. Proteins placed by automatic annotation (unreviewed entries).

Sub-pathway: 1-deoxy-D-xylulose 5-phosphate from D-glyceraldehyde 3-phosphate and pyruvate
Step 1 of 1: 1-deoxy-D-xylulose-5-phosphate synthase (EC 2.2.1.7). Genes: dxs (DFR71_6519, A0A4R1FA28)
  D-glyceraldehyde 3-phosphate + pyruvate + H(+) = 1-deoxy-D-xylulose 5-phosphate + CO2 [RHEA:12605]
